One subsystem of Path2Models BMID000000141431, a genome-scale metabolic model of Selaginella moellendorffii: 53 reactions and 47 genes.
The model assigns no subsystems; reactions are grouped by the KEGG pathway of their KEGG reaction, so a group may be only a fragment of its pathway. Arrows are two-way because the pipeline did not curate directions.

- H2O + Hexadecenoyl-[acyl-carrier protein] <=> holo-[acyl-carrier protein] + palmitoleate in the intracellular. R08162 (EC 3.1.2.-, 3.1.2.14), encoded by LOC9630162 or LOC9633383 or LOC9657893.
- H(+) + caprate + holo-[acyl-carrier protein] <=> decanoyl-[acyl-carrier protein] + H2O in the intracellular. R08158 (EC 3.1.2.-, 3.1.2.14), encoded by LOC9657893.
- CO(2) + 3-Oxododecanoyl-[acp] + holo-[acyl-carrier protein] <=> decanoyl-[acyl-carrier protein] + carboxyacetyl-[acyl-carrier protein] in the intracellular. Decanoyl-[acyl-carrier protein]:malonyl-[acyl-carrier-protein] C-acyltransferase (decarboxylating) (EC 2.3.1.179, 2.3.1.180, 2.3.1.41, 2.3.1.85, 2.3.1.86), encoded by LOC9662580 or LOC9646307 or LOC9663154 or LOC9632605 or LOC9634127 or LOC9649698.
- H(+) + NADH(2-) + trans-Dec-2-enoyl-[acp] <=> decanoyl-[acyl-carrier protein] + NAD(+) in the intracellular. Decanoyl-[acyl-carrier protein]:malonyl-CoA C-acyltransferase(decarboxylating, oxoacyl- and enoyl-reducing) (EC 1.3.1.9, 2.3.1.86), encoded by LOC9651740.
- H(+) + trans-Dec-2-enoyl-[acp] + NADPH <=> decanoyl-[acyl-carrier protein] + NADP(+) in the intracellular. Decanoyl-[acyl-carrier protein]:malonyl-CoA C-acyltransferase(decarboxylating, oxoacyl- and enoyl-reducing and thioester-hydrolysing) (EC 1.3.1.10, 2.3.1.85), encoded by LOC9651740.
- H(+) + 3-Oxostearoyl-[acp] + NADPH <=> 3-Hydroxyoctadecanoyl-[acp] + NADP(+) in the intracellular. R07763 (EC 1.1.1.100), encoded by LOC9654040 or LOC9634301 or LOC9644450 or LOC9643707 or LOC9648727 or LOC9640531 or LOC9662693.
- H2O + (2E)-Octadecenoyl-[acp] <=> 3-Hydroxyoctadecanoyl-[acp] in the intracellular. R07764 (EC 4.2.1.134), encoded by LOC9661564 or LOC9662816 or SELMODRAFT_451040.
- H(+) + 3-oxopalmitoyl-[acyl-carrier protein] + NADPH <=> (3R)-3-Hydroxypalmitoyl-[acyl-carrier protein] + NADP(+) in the intracellular. (3R)-3-Hydroxypalmitoyl-[acyl-carrier-protein]:NADP+ oxidoreductase (EC 1.1.1.100, 2.3.1.85, 2.3.1.86), encoded by LOC9654040 or LOC9634301 or LOC9644450.
- H2O + trans-Hexadec-2-enoyl-[acp] <=> (3R)-3-Hydroxypalmitoyl-[acyl-carrier protein] in the intracellular. (3R)-3-Hydroxypalmitoyl-[acyl-carrier-protein] hydro-lyase (EC 2.3.1.85, 2.3.1.86, 4.2.1.59, 4.2.1.61), encoded by LOC9661564.
- H(+) + 3-Oxotetradecanoyl-[acp] + NADPH <=> (3R)-3-Hydroxytetradecanoyl-[acyl-carrier protein] + NADP(+) in the intracellular. (3R)-3-Hydroxytetradecanoyl-[acyl-carrier-protein]:NADP+ oxidoreductase (EC 1.1.1.100, 2.3.1.85, 2.3.1.86), encoded by LOC9654040 or LOC9634301 or LOC9644450.
- H2O + trans-Tetradec-2-enoyl-[acp] <=> (3R)-3-Hydroxytetradecanoyl-[acyl-carrier protein] in the intracellular. (3R)-3-Hydroxypalmitoyl-[acyl-carrier-protein] hydro-lyase (EC 2.3.1.85, 2.3.1.86, 4.2.1.59, 4.2.1.61), encoded by LOC9661564.
- H(+) + 3-Oxododecanoyl-[acp] + NADPH <=> (R)-3-Hydroxydodecanoyl-[acp] + NADP(+) in the intracellular. (3R)-3-Hydroxydodecanoyl-[acyl-carrier-protein]:NADP+ oxidoreductase (EC 1.1.1.100, 2.3.1.85, 2.3.1.86), encoded by LOC9654040 or LOC9634301 or LOC9644450.
- H2O + trans-Dodec-2-enoyl-[acp] <=> (R)-3-Hydroxydodecanoyl-[acp] in the intracellular. (3R)-3-Hydroxybutanoyl-[acyl-carrier-protein] hydro-lyase (EC 2.3.1.85, 2.3.1.86, 4.2.1.58, 4.2.1.59, 4.2.1.60, 4.2.1.61), encoded by LOC9661564.
- H(+) + 3-Oxodecanoyl-[acp] + NADPH <=> (3R)-3-Hydroxydecanoyl-[acyl-carrier protein] + NADP(+) in the intracellular. (3R)-3-Hydroxydecanoyl-[acyl-carrier-protein]:NADP+ oxidoreductase (EC 1.1.1.100, 2.3.1.85, 2.3.1.86), encoded by LOC9654040 or LOC9634301 or LOC9644450.
- H2O + trans-Dec-2-enoyl-[acp] <=> (3R)-3-Hydroxydecanoyl-[acyl-carrier protein] in the intracellular. (3R)-3-Hydroxybutanoyl-[acyl-carrier-protein] hydro-lyase (EC 2.3.1.85, 2.3.1.86, 4.2.1.58, 4.2.1.59, 4.2.1.60, 4.2.1.61), encoded by LOC9661564.
- H(+) + 3-Oxooctanoyl-[acp] + NADPH <=> (3R)-3-Hydroxyoctanoyl-[acyl-carrier protein] + NADP(+) in the intracellular. (3R)-3-Hydroxyoctanoyl-[acyl-carrier-protein]:NADP+ oxidoreductase (EC 1.1.1.100, 2.3.1.85, 2.3.1.86), encoded by LOC9654040 or LOC9634301 or LOC9644450.
- H2O + trans-Oct-2-enoyl-[acp] <=> (3R)-3-Hydroxyoctanoyl-[acyl-carrier protein] in the intracellular. (3R)-3-Hydroxybutanoyl-[acyl-carrier-protein] hydro-lyase (EC 2.3.1.85, 2.3.1.86, 4.2.1.58, 4.2.1.59, 4.2.1.61), encoded by LOC9661564.
- H(+) + 3-Oxohexanoyl-[acp] + NADPH <=> (R)-3-Hydroxyhexanoyl-[acp] + NADP(+) in the intracellular. (3R)-3-Hydroxyhexanoyl-[acyl-carrier-protein]:NADP+ oxidoreductase (EC 1.1.1.100, 2.3.1.85, 2.3.1.86), encoded by LOC9654040 or LOC9634301 or LOC9644450.
- H2O + trans-Hex-2-enoyl-[acp] <=> (R)-3-Hydroxyhexanoyl-[acp] in the intracellular. (3R)-3-Hydroxybutanoyl-[acyl-carrier-protein] hydro-lyase (EC 2.3.1.85, 2.3.1.86, 4.2.1.58, 4.2.1.59), encoded by LOC9661564.
- H(+) + acetoacetyl-[acyl-carrier protein] + NADPH <=> NADP(+) + (3R)-3-Hydroxybutanoyl-[acyl-carrier protein] in the intracellular. (3R)-3-Hydroxybutanoyl-[acyl-carrier protein]:NADP+ oxidoreductase (EC 1.1.1.100, 2.3.1.85, 2.3.1.86), encoded by LOC9654040 or LOC9634301 or LOC9644450.
- H2O + But-2-enoyl-[acyl-carrier protein] <=> (3R)-3-Hydroxybutanoyl-[acyl-carrier protein] in the intracellular. (3R)-3-Hydroxybutanoyl-[acyl-carrier-protein] hydro-lyase (EC 4.2.1.58, 4.2.1.59), encoded by LOC9661564.
- H(+) + trans-Hexadec-2-enoyl-[acp] + NADPH <=> NADP(+) + palmitoyl-[acyl-carrier protein] in the intracellular. Hexadecanoyl-[acyl-carrier protein:malonyl-CoA C-acyltransferase(decarboxylating, oxoacyl- and enoyl-reducing and thioester-hydrolysing) (EC 1.3.1.10, 2.3.1.85), encoded by LOC9651740.
- CO(2) + 3-Oxostearoyl-[acp] + holo-[acyl-carrier protein] <=> carboxyacetyl-[acyl-carrier protein] + palmitoyl-[acyl-carrier protein] in the intracellular. R07762 (EC 2.3.1.179, 2.3.1.199, 2.3.1.41), encoded by LOC9662580 or LOC9646307 or LOC9663154 or LOC9632605 or LOC9634127 or LOC9649698.
- 2 H2O + an oxidized electron acceptor + Hexadecenoyl-[acyl-carrier protein] <=> AH2 + dioxygen + palmitoyl-[acyl-carrier protein] in the intracellular. R08161 (EC 1.14.19.2), encoded by LOC9632213 or LOC9653746 or LOC9662269 or LOC9646645.
- Oleoyl-[acyl-carrier protein] + 2 H2O + an oxidized electron acceptor <=> Octadecanoyl-[acyl-carrier protein] + AH2 + dioxygen in the intracellular. Acyl-[acyl-carrier-protein],hydrogen-donor:oxygen oxidoreductase (EC 1.14.19.2), encoded by LOC9632213 or LOC9653746 or LOC9662269 or LOC9646645 or LOC9640923.
- H(+) + NADH(2-) + (2E)-Octadecenoyl-[acp] <=> Octadecanoyl-[acyl-carrier protein] + NAD(+) in the intracellular. R07765 (EC 1.3.1.93), encoded by LOC9651740 or LOC9631879 or LOC9640269.
- stearate + holo-[acyl-carrier protein] <=> Octadecanoyl-[acyl-carrier protein] + H2O in the intracellular. R08163 (EC 3.1.2.14), encoded by LOC9630162 or LOC9657893 or LOC9633383.
- H(+) + NADH(2-) + trans-Hexadec-2-enoyl-[acp] <=> NAD(+) + palmitoyl-[acyl-carrier protein] in the intracellular. Hexadecanoyl-[acyl-carrier protein]:malonyl-CoA C-acyltransferase(decarboxylating, oxoacyl- and enoyl-reducing) (EC 1.3.1.9, 2.3.1.86), encoded by LOC9651740.
- H2O + palmitoyl-[acyl-carrier protein] <=> H(+) + palmitate + holo-[acyl-carrier protein] in the intracellular. Oleoyl-[acyl-carrier protein] hydrolase (EC 2.3.1.85, 3.1.2.14), encoded by LOC9657893.
- H2O + octanoyl-[acyl-carrier protein] <=> H(+) + octanoate + holo-[acyl-carrier protein] in the intracellular. R08157 (EC 3.1.2.-, 3.1.2.14), encoded by LOC9657893.
- oleate + holo-[acyl-carrier protein] <=> Oleoyl-[acyl-carrier protein] + H2O in the intracellular. Oleoyl-[acyl-carrier-protein] hydrolase (EC 3.1.2.14), encoded by LOC9630162 or LOC9657893 or LOC9633383.
- H2O + a dodecanoyl-[acp] <=> H(+) + laurate + holo-[acyl-carrier protein] in the intracellular. Dodecanoyl-[acyl-carrier-protein] hydrolase (EC 3.1.2.14, 3.1.2.21), encoded by LOC9657893.
- H2O + myristoyl-[acyl-carrier protein] <=> H(+) + myristate + holo-[acyl-carrier protein] in the intracellular. R08159 (EC 3.1.2.14), encoded by LOC9657893.
- CoA + acetyl-[acyl-carrier protein] <=> acetyl-CoA(4-) + holo-[acyl-carrier protein] in the intracellular. acetyl-CoA:[acyl-carrier-protein] S-acetyltransferase (EC 2.3.1.179, 2.3.1.180, 2.3.1.38, 2.3.1.41, 2.3.1.85, 2.3.1.86), encoded by LOC9648791 or LOC9639831.
- acetyl-[acyl-carrier protein] + carboxyacetyl-[acyl-carrier protein] <=> acetoacetyl-[acyl-carrier protein] + CO(2) + holo-[acyl-carrier protein] in the intracellular. Acyl-[acyl-carrier-protein]:malonyl-[acyl-carrier-protein] C-acyltransferase (decarboxylating) (EC 2.3.1.179, 2.3.1.180, 2.3.1.41, 2.3.1.85, 2.3.1.86), encoded by LOC9648791 or LOC9639831 or LOC9662580 or LOC9646307 or LOC9663154 or LOC9632605 or LOC9634127 or LOC9649698.
- CO(2) + 3-oxopalmitoyl-[acyl-carrier protein] + holo-[acyl-carrier protein] <=> carboxyacetyl-[acyl-carrier protein] + myristoyl-[acyl-carrier protein] in the intracellular. Tetradecanoyl-[acyl-carrier protein]:malonyl-[acyl-carrier-protein] C-acyltransferase (decarboxylating) (EC 2.3.1.179, 2.3.1.180, 2.3.1.41, 2.3.1.85, 2.3.1.86), encoded by LOC9662580 or LOC9646307 or LOC9663154 or LOC9632605 or LOC9634127 or LOC9649698.
- CO(2) + 3-Oxotetradecanoyl-[acp] + holo-[acyl-carrier protein] <=> carboxyacetyl-[acyl-carrier protein] + a dodecanoyl-[acp] in the intracellular. dodecanoyl-[acyl-carrier-protein]:malonyl-[acyl-carrier-protein] C-acyltransferase (decarboxylating) (EC 2.3.1.179, 2.3.1.180, 2.3.1.41, 2.3.1.85, 2.3.1.86), encoded by LOC9662580 or LOC9646307 or LOC9663154 or LOC9632605 or LOC9634127 or LOC9649698.
- H(+) + NADH(2-) + trans-Dodec-2-enoyl-[acp] <=> a dodecanoyl-[acp] + NAD(+) in the intracellular. Dodecanoyl-[acyl-carrier protein]:malonyl-CoA C-acyltransferase(decarboxylating, oxoacyl- and enoyl-reducing) (EC 1.3.1.9, 2.3.1.86), encoded by LOC9651740.
- H(+) + trans-Dodec-2-enoyl-[acp] + NADPH <=> NADP(+) + a dodecanoyl-[acp] in the intracellular. Dodecanoyl-[acyl-carrier protein]: malonyl-CoA C-acyltransferase(decarboxylating, oxoacyl- and enoyl-reducing and thioester-hydrolysing) (EC 1.3.1.10, 2.3.1.85), encoded by LOC9651740.
- H(+) + trans-Tetradec-2-enoyl-[acp] + NADPH <=> NADP(+) + myristoyl-[acyl-carrier protein] in the intracellular. Tetradecanoyl-[acyl-carrier protein]:malonyl-CoA C-acyltransferase(decarboxylating, oxoacyl- and enoyl-reducing and thioester-hydrolysing) (EC 1.3.1.10, 2.3.1.85), encoded by LOC9651740.
- H(+) + NADH(2-) + trans-Tetradec-2-enoyl-[acp] <=> myristoyl-[acyl-carrier protein] + NAD(+) in the intracellular. Tetradecanoyl-[acyl-carrier protein]:malonyl-CoA C-acyltransferase(decarboxylating, oxoacyl- and enoyl-reducing) (EC 1.3.1.9, 2.3.1.86), encoded by LOC9651740.
- H(+) + NADH(2-) + trans-Oct-2-enoyl-[acp] <=> NAD(+) + octanoyl-[acyl-carrier protein] in the intracellular. Octanoyl-[acyl-carrier protein]:malonyl-CoA C-acyltransferase(decarboxylating, oxoacyl- and enoyl-reducing) (EC 1.3.1.9, 2.3.1.86), encoded by LOC9651740.
- H(+) + NADH(2-) + trans-Hex-2-enoyl-[acp] <=> Hexanoyl-[acp] + NAD(+) in the intracellular. Hexanoyl-[acyl-carrier protein]:malonyl-CoA C-acyltransferase(decarboxylating, oxoacyl- and enoyl-reducing) (EC 1.3.1.9, 2.3.1.86), encoded by LOC9651740.
- CO(2) + 3-Oxooctanoyl-[acp] + holo-[acyl-carrier protein] <=> carboxyacetyl-[acyl-carrier protein] + Hexanoyl-[acp] in the intracellular. hexanoyl-[acyl-carrier protein]:malonyl-[acyl-carrier-protein] C-acyltransferase (decarboxylating) (EC 2.3.1.179, 2.3.1.180, 2.3.1.41, 2.3.1.85, 2.3.1.86), encoded by LOC9662580 or LOC9646307 or LOC9663154 or LOC9632605 or LOC9634127 or LOC9649698.
- H(+) + trans-Hex-2-enoyl-[acp] + NADPH <=> Hexanoyl-[acp] + NADP(+) in the intracellular. Hexanoyl-[acyl-carrier protein]:oxoacyl- and enoyl-reducing and thioester-hydrolysing) (EC 1.3.1.10, 2.3.1.85), encoded by LOC9651740.
- H(+) + trans-Oct-2-enoyl-[acp] + NADPH <=> NADP(+) + octanoyl-[acyl-carrier protein] in the intracellular. Octanoyl-[acyl-carrier protein]:malonyl-CoA C-acyltransferase(decarboxylating, oxoacyl- and enoyl-reducing and thioester-hydrolysing) (EC 1.3.1.10, 2.3.1.85), encoded by LOC9651740.
- H(+) + But-2-enoyl-[acyl-carrier protein] + NADPH <=> Butyryl-[acp] + NADP(+) in the intracellular. Butyryl-[acyl-carrier protein]:malonyl-CoA C-acyltransferase(decarboxylating, oxoacyl- and enoyl-reducing and thioester-hydrolysing) (EC 1.3.1.10), encoded by LOC9651740.
- CO(2) + 3-Oxohexanoyl-[acp] + holo-[acyl-carrier protein] <=> carboxyacetyl-[acyl-carrier protein] + Butyryl-[acp] in the intracellular. butyryl-[acyl-carrier protein]:malonyl-[acyl-carrier-protein] C-acyltransferase (decarboxylating) (EC 2.3.1.179, 2.3.1.180, 2.3.1.41, 2.3.1.85, 2.3.1.86), encoded by LOC9662580 or LOC9646307 or LOC9663154 or LOC9632605 or LOC9634127 or LOC9649698.
- H(+) + NADH(2-) + But-2-enoyl-[acyl-carrier protein] <=> Butyryl-[acp] + NAD(+) in the intracellular. Butyryl-[acyl-carrier protein]:malonyl-CoA C-acyltransferase(decarboxylating, oxoacyl- and enoyl-reducing) (EC 1.3.1.9, 2.3.1.86), encoded by LOC9651740.
- CO(2) + 3-Oxodecanoyl-[acp] + holo-[acyl-carrier protein] <=> carboxyacetyl-[acyl-carrier protein] + octanoyl-[acyl-carrier protein] in the intracellular. Octanoyl-[acyl-carrier protein]:malonyl-[acyl-carrier-protein] C-acyltransferase (decarboxylating) (EC 2.3.1.179, 2.3.1.180, 2.3.1.41, 2.3.1.85, 2.3.1.86), encoded by LOC9662580 or LOC9646307 or LOC9663154 or LOC9632605 or LOC9634127 or LOC9649698.
- CoA + carboxyacetyl-[acyl-carrier protein] <=> malonyl-CoA(5-) + holo-[acyl-carrier protein] in the intracellular. Malonyl-CoA:[acyl-carrier-protein] S-malonyltransferase (EC 2.3.1.0, 2.3.1.39, 2.3.1.85, 2.3.1.86), encoded by LOC9647329.
- H(+) + malonyl-CoA(5-) + ADP + phosphate <=> acetyl-CoA(4-) + ATP + bicarbonate in the intracellular. Acetyl-CoA:carbon-dioxide ligase (ADP-forming) (EC 6.4.1.2), encoded by LOC9662675 or LOC9647820 or LOC9652240 or LOC9630768 or LOC9643758 or LOC9629767 or LOC9662509 or LOC9643690.
- diphosphate(3-) + AMP + palmitoyl-CoA <=> palmitate + CoA + ATP in the intracellular. Palmitate:CoA ligase (AMP-forming) (EC 6.2.1.12, 6.2.1.3), encoded by LOC9660992 or LOC9646883 or LOC9647141 or LOC9645488 or LOC9630692 or LOC9641560 or LOC9640473 or LOC9651019 or LOC9631844.

Subsystem: Fatty acid biosynthesis